Organism: Solanum tuberosum
Source: PotatoCyc table of 20230103 (computationally predicted pathway/genome database)

Reactions in order:
1. H2O + D-myo-inositol (1,4,5)-trisphosphate => D-myo-inositol (1,4)-bisphosphate + phosphate (EC 3.1.3.56)
   enzyme: Ins(1,4,5)P3 5-phosphatase, encoded by Soltu.DM.08G001200, Soltu.DM.08G006170, Soltu.DM.08G023030, Soltu.DM.12G003760, Soltu.DM.12G020000
2. D-myo-inositol (1,4)-bisphosphate + H2O => phosphate + 1D-myo-inositol 4-monophosphate (EC 3.1.3.57)
   enzyme: inositol 1,4-bisphosphate 1-phosphatase, encoded by Soltu.DM.02G018800, Soltu.DM.05G027210
3. 1D-myo-inositol 4-monophosphate + H2O => myo-inositol + phosphate (EC 3.1.3.25)
   no enzyme is linked to this step in the database

Genes (7): Soltu.DM.08G001200, Soltu.DM.08G006170, Soltu.DM.08G023030, Soltu.DM.12G003760, Soltu.DM.12G020000, Soltu.DM.02G018800, Soltu.DM.05G027210

Pathway name: D-myo-inositol (1,4,5)-trisphosphate degradation

Identifier: PWY-6363
Pathway class: Cyclitol Degradation
Linked pathways: myo-inositol -> 3-phosphoinositide biosynthesis -> D-myo-inositol (1,4,5)-trisphosphate biosynthesis; D-myo-inositol (1,4,5)-trisphosphate -> D-myo-inositol (1,4,5)-trisphosphate biosynthesis
Evidence in the reference record: computational

Summary (from the reference record of this pathway):
Summary from MetaCyc: D-myo-inositol (1,4,5)-trisphosphate is a secondary messenger molecule used in signal transduction and lipid signaling in eukaryotic cells. It mediates the biological response of a large number of hormones and neurotransmitters in target cells by regulating calcium release from intracellular stores. D-myo-inositol (1,4,5)-trisphosphate is synthesized by hydrolysis of phosphatidylinositol 4,5-bisphosphate (PIP2), a phospholipid that is located in the plasma membrane, by the action of phospholipase C, as described in D-myo-inositol (1,4,5)-trisphosphate biosynthesis. Once formed, the levels of D-myo-inositol (1,4,5)-trisphosphate are tightly regulated by two mechanisms. In the first mechanism, which is described in this pathway, the compound is dephosphorylated in three successive steps, via D-myo-inositol (1,4)-bisphosphate and 1D-myo-inositol 4-monophosphate [PMID 6285891, 6095097], providing myo-inositol that can be recycled to the plasma membrane as posphatidylinositol. In the second mechanism, D-myo-inositol (1,4,5)-trisphosphate is phosphorylated further to generate additional phosphoinositol compounds, many of which play key roles in various cellular processes (see D-myo-inositol (1,3,4)-trisphosphate biosynthesis).
